# Phagosome - Naumovozyma dairenensis
KEGG pathway ndi04145
Organism: Naumovozyma dairenensis (Eukaryotes > Fungi > Ascomycetes > Saccharomycetes)
Projected from a reference pathway through KEGG orthologs, so not all of it need apply to this organism.
Class: Cellular Processes > Transport and catabolism

Phagocytosis is the process of taking in relatively large particles by a cell, and is a central mechanism in the tissue remodeling, inflammation, and defense against infectious agents. A phagosome is formed when the specific receptors on the phagocyte surface recognize ligands on the particle surface. After formation, nascent phagosomes progressively acquire digestive characteristics. This maturation of phagosomes involves regulated interaction with the other membrane organelles, including recycling endosomes, late endosomes and lysosomes. The fusion of phagosomes and lysosomes releases toxic products that kill most bacteria and degrade them into fragments. However, some bacteria have strategies to escape the bactericidal mechanisms associated with phagocytosis and survive within host phagocytes.

## Interactions and regulation (reference wiring, genes placed by orthology)
* NDAI0B04980 binds NDAI0G02160.
* The complex of NDAI0B05390/NDAI0A07070 + NDAI0D00840 binds the complex of NDAI0K00270 + NDAI0C06490.
* NDAI0K00270 binds NDAI0C06490.

## Genes
* NDAI0A03220 (NDAI_0A03220): hypothetical protein [K08492]
* NDAI0I02200 (NDAI_0I02200): hypothetical protein [K08517]
* NDAI0K00170 (NDAI_0K00170): hypothetical protein [K20131]
* NDAI0B04980 (NDAI_0B04980): hypothetical protein [K07888]
* NDAI0G02160 (NDAI_0G02160): hypothetical protein [K00914; EC 2.7.1.137]
* NDAI0F01130 (NDAI_0F01130): hypothetical protein [K12182]
* NDAI0A02200 (NDAI_0A02200): hypothetical protein [K02145; EC 7.1.2.2]
* NDAI0A08100 (NDAI_0A08100): hypothetical protein [K02147]
* NDAI0C00490 (NDAI_0C00490): hypothetical protein [K02148]
* NDAI0A04110 (NDAI_0A04110): hypothetical protein [K02149]
* NDAI0H02600 (NDAI_0H02600): hypothetical protein [K02150]
* NDAI0D03860 (NDAI_0D03860): hypothetical protein [K02151]
* NDAI0C02130 (NDAI_0C02130): hypothetical protein [K02152]
* NDAI0D02070 (NDAI_0D02070): hypothetical protein [K02153]
* NDAI0E00940 (NDAI_0E00940): hypothetical protein [K02154]
* NDAI0G04680 (NDAI_0G04680): hypothetical protein [K02154]
* NDAI0J02800 (NDAI_0J02800): hypothetical protein [K02146]
* NDAI0A01280 (NDAI_0A01280): hypothetical protein [K02144]
* NDAI0F01360 (NDAI_0F01360): hypothetical protein [K02155]
* NDAI0G00410 (NDAI_0G00410): hypothetical protein [K02155]
* NDAI0D01800 (NDAI_0D01800): hypothetical protein [K03661]
* NDAI0I01610 (NDAI_0I01610): hypothetical protein [K20195]
* NDAI0A08180 (NDAI_0A08180): hypothetical protein [K21156]
* NDAI0D00840 (NDAI_0D00840): hypothetical protein [K07897; EC 3.6.5.2]
* NDAI0B05390 (NDAI_0B05390): hypothetical protein [K10413]
* NDAI0A07070 (NDAI_0A07070): hypothetical protein [K10415]
* NDAI0H01620 (NDAI_0H01620): hypothetical protein [K10418]
* NDAI0K01100 (NDAI_0K01100): hypothetical protein [K04648]
* NDAI0B04460 (NDAI_0B04460): hypothetical protein [K16575]
* NDAI0K00270 (NDAI_0K00270): hypothetical protein [K07374]
* NDAI0C06490 (NDAI_0C06490): hypothetical protein [K07375]
* NDAI0D04270 (NDAI_0D04270): hypothetical protein [K20183]
* NDAI0K00900 (NDAI_0K00900): hypothetical protein [K20179]
* NDAI0A03560 (NDAI_0A03560): hypothetical protein [K20184]
* NDAI0E03060 (NDAI_0E03060): hypothetical protein [K20180]
* NDAI0G02390 (NDAI_0G02390): hypothetical protein [K20181]
* NDAI0J02310 (NDAI_0J02310): hypothetical protein [K20182]
* NDAI0H03600 (NDAI_0H03600): hypothetical protein [K00921; EC 2.7.1.150]
* NDAI0A08010 (NDAI_0A08010): hypothetical protein [K10089]
* NDAI0B04900 (NDAI_0B04900): hypothetical protein [K10956]
* NDAI0J02130 (NDAI_0J02130): hypothetical protein [K10956]
* NDAI0A01790 (NDAI_0A01790): hypothetical protein [K09481]
* NDAI0E04720 (NDAI_0E04720): hypothetical protein [K09481]
* NDAI0F02900 (NDAI_0F02900): hypothetical protein [K07342]
* NDAI0E02420 (NDAI_0E02420): hypothetical protein [K08334]
* NDAI0A07790 (NDAI_0A07790): hypothetical protein [K08333; EC 2.7.11.1]
* NDAI0A01580 (NDAI_0A01580): hypothetical protein [K08341]
* NDAI0E04130 (NDAI_0E04130): hypothetical protein [K08341]
* NDAI0F03770 (NDAI_0F03770): hypothetical protein [K08342; EC 3.4.22.-]
* NDAI0E02370 (NDAI_0E02370): hypothetical protein [K08339]
* NDAI0F01790 (NDAI_0F01790): hypothetical protein [K08336]
* NDAI0C03390 (NDAI_0C03390): hypothetical protein [K08337]
* NDAI0F01120 (NDAI_0F01120): hypothetical protein [K08343]
* NDAI0C05260 (NDAI_0C05260): hypothetical protein [K01077; EC 3.1.3.1]
